A KEGG organism pathway
Organism: Solilutibacter oculi (Prokaryotes > Bacteria > other Gammaproteobacteria > Solilutibacter)
Projected from a reference pathway through KEGG orthologs, so not all of it need apply to this organism.
Only part of this genome's gene assignments is listed here.

Reactions:
- D-Ribulose 5-phosphate <=> D-Xylulose 5-phosphate (R01529, EC 5.1.3.1). Catalysed by ribulose-phosphate 3-epimerase: DCD74_08635.
- D-Ribulose 5-phosphate <=> D-Ribose 5-phosphate. D-Ribose 5-phosphate <=> D-Ribulose 5-phosphate (R01056, EC 5.3.1.6). Catalysed by ribose 5-phosphate isomerase A: DCD74_00085.
- D-Fructose 6-phosphate <=> alpha-D-Glucose 6-phosphate. alpha-D-Glucose 6-phosphate <=> D-Fructose 6-phosphate (R13199, EC 5.3.1.9). Catalysed by glucose-6-phosphate isomerase: DCD74_03175.
- alpha-D-Glucose 6-phosphate <=> beta-D-Glucose 6-phosphate (R02739, EC 5.3.1.9). Catalysed by glucose-6-phosphate isomerase: DCD74_03175.
- D-Fructose 6-phosphate => D-Fructose 1,6-bisphosphate. ATP + D-Fructose 6-phosphate <=> ADP + D-Fructose 1,6-bisphosphate (R00756, EC 2.7.1.11). Catalysed by ATP-dependent phosphofructokinase / diphosphate-dependent phosphofructokinase: DCD74_12410.
- D-Fructose 1,6-bisphosphate <=> D-Glyceraldehyde 3-phosphate. D-Fructose 1,6-bisphosphate <=> Glycerone phosphate + D-Glyceraldehyde 3-phosphate (R01068, EC 4.1.2.13). Catalysed by fructose-bisphosphate aldolase, class I: DCD74_00390.
- D-Ribose 5-phosphate <=> 5-Phospho-alpha-D-ribose 1-diphosphate. ATP + D-Ribose 5-phosphate <=> AMP + 5-Phospho-alpha-D-ribose 1-diphosphate (R01049, EC 2.7.6.1). Catalysed by ribose-phosphate pyrophosphokinase: DCD74_01420.
- D-Fructose 6-phosphate <=> D-Fructose 1,6-bisphosphate. Diphosphate + D-Fructose 6-phosphate <=> Orthophosphate + D-Fructose 1,6-bisphosphate (R00764, EC 2.7.1.90). Catalysed by ATP-dependent phosphofructokinase / diphosphate-dependent phosphofructokinase: DCD74_12410.
- D-Fructose 1,6-bisphosphate => D-Fructose 6-phosphate. D-Fructose 1,6-bisphosphate + H2O <=> D-Fructose 6-phosphate + Orthophosphate (R00762, EC 3.1.3.11). Catalysed by fructose-1,6-bisphosphatase I: DCD74_10110.
- alpha-D-Glucose 6-phosphate <=> beta-D-Fructose 6-phosphate (R02740, EC 5.3.1.9). Catalysed by glucose-6-phosphate isomerase: DCD74_03175.
- D-Ribose <=> D-Ribose 5-phosphate. ATP + D-Ribose <=> ADP + D-Ribose 5-phosphate (R01051, EC 2.7.1.15). Catalysed by ribokinase: DCD74_00565.
- alpha-D-Ribose 1-phosphate <=> D-Ribose 5-phosphate (R01057, EC 5.4.2.2). Catalysed by phosphomannomutase / phosphoglucomutase: DCD74_08420, DCD74_09425.
- Deoxyribose <=> 2-Deoxy-D-ribose 5-phosphate. 2-Deoxy-D-ribose 5-phosphate + ADP <=> Deoxyribose + ATP (R02750, EC 2.7.1.15). Catalysed by ribokinase: DCD74_00565.

The pathway described above: Pentose phosphate pathway - Solilutibacter oculi
KEGG pathway lue00030
Class: Metabolism > Carbohydrate metabolism

Modules complete in this genome:
- PRPP biosynthesis, ribose-5P => PRPP (M00005)
